A KEGG organism pathway
Organism: Flavobacterium anhuiense (Prokaryotes > Bacteria > Bacteroidota > Flavobacterium)
The steps and any description are KEGG's general ones. This genome's genes are matched to them by orthology.

Genes:
* pkn1_1 (BB050_00438): Serine/threonine-protein kinase pkn1 [K13444; EC 1.8.3.7]
* BB050_03054: hypothetical protein [K24915]
* abfB (BB050_00698): Extracellular exo-alpha-L-arabinofuranosidase precursor [K01201; EC 3.2.1.45]
* xynC_1 (BB050_01045): Glucuronoxylanase XynC precursor [K01201; EC 3.2.1.45]
* xynC_2 (BB050_01049): Glucuronoxylanase XynC precursor [K01201; EC 3.2.1.45]
* xynC_3 (BB050_01050): Glucuronoxylanase XynC precursor [K01201; EC 3.2.1.45]
* BB050_01051: O-Glycosyl hydrolase family 30 [K01201; EC 3.2.1.45]
* BB050_03419: Alpha-N-acetylglucosaminidase (NAGLU) tim-barrel domain protein [K01205; EC 3.2.1.50]
* uidA_1 (BB050_02352): Beta-glucuronidase [K01195; EC 3.2.1.31]
* uidA_2 (BB050_03269): Beta-glucuronidase [K01195; EC 3.2.1.31]
* nedA (BB050_03359): Sialidase precursor [K01206; EC 3.2.1.51]
* BB050_03371: Alpha-L-fucosidase [K01206; EC 3.2.1.51]
* exo_I_1 (BB050_02777): Beta-hexosaminidase [K12373; EC 3.2.1.52]
* exo_I_2 (BB050_03032): Beta-hexosaminidase [K12373; EC 3.2.1.52]
* exo_I_3 (BB050_03369): Beta-hexosaminidase [K12373; EC 3.2.1.52]
* exo_I_4 (BB050_03920): Beta-hexosaminidase [K12373; EC 3.2.1.52]
* lacZ_1 (BB050_00547): Beta-galactosidase [K01192; EC 3.2.1.25]
* BB050_03368: N(4)-(Beta-N-acetylglucosaminyl)-L-asparaginase precursor [K01444; EC 3.5.1.26]

Name of this pathway: Lysosome - Flavobacterium anhuiense
KEGG pathway fjg04142
Class: Cellular Processes > Transport and catabolism

Lysosomes are membrane-delimited organelles in animal cells serving as the cell's main digestive compartment to which all sorts of macromolecules are delivered for degradation. They contain more than 40 hydrolases in an acidic environment (pH of about 5). After synthesis in the ER, lysosomal enzymes are decorated with mannose-6-phosphate residues, which are recognized by mannose-6-phosphate receptors in the trans-Golgi network. They are packaged into clathrin-coated vesicles and are transported to late endosomes. Substances for digestion are acquired by the lysosomes via a series of processes including endocytosis, phagocytosis, and autophagy.
